NAD biosynthesis in Methylovirgula ligni BW863

Genome GCF_004135935.1 (Alphaproteobacteria); 6 of 9 orthologous groups present.

- NadB, Aspartate oxidase (COG0029; EC 1.4.3.16): CWB41_RS02210 (WP_115835620.1, 511 aa), CWB41_RS06885 (WP_115834976.1, 478 aa)
- NadA, Quinolinate synthase (COG0379; EC 2.5.1.72): CWB41_RS02205 (WP_115835621.1, 330 aa)
- NadC, Nicotinate-nucleotide pyrophosphorylase (COG0157; EC 2.4.2.19): CWB41_RS02215 (WP_115835619.1, 283 aa)
- NadD, Nicotinate mononucleotide adenylyltransferase (COG1057; EC 2.7.7.18): CWB41_RS02510 (WP_245411177.1, 200 aa)
- NadE, NAD+ synthase (COG0171; EC 6.3.1.5): CWB41_RS09445 (WP_115837127.1, 681 aa)
- PncC, Nicotinamide mononucleotide deamidase (COG1546; EC 3.5.1.42): CWB41_RS14255 (WP_115837661.1, 163 aa)
Not found in this genome: PncB (COG1488), NadR (COG1056), NadR3 (COG3172)
